Gut microbiome atlas model msp_0456: Phosphonate and phosphinate metabolism
Organism: unclassified Gemmiger (metagenomic species pangenome msp_0456)
3 reactions.
The model file names no subsystems; reactions are grouped by the subsystem or pathway that their identifiers have in BiGG, VMH, KEGG or MetaCyc, so a group may be only a fragment of its pathway.

- H2O + Phosphonoacetaldehyde => Phosphate + Acetaldehyde in the cytosol. 2-Phosphonoacetaldehyde phosphonohydrolase (EC 3.11.1.1), no gene assigned.
- CTP + H+ + 2-Trimethylaminoethylphosphonate <=> PPi + CMP-2-trimethylaminoethylphosphonate in the cytosol. CTP:choline-phosphate cytidylyltransferase (EC 2.7.7.15), no gene assigned.
- Acetyl-CoA + Demethylphosphinothricin <=> CoA + N-Adpt in the cytosol. acetyl-CoA:demethylphosphinothricin N-acetyltransferase (EC 2.3.1.-, 2.3.1.183), no gene assigned.